Clusters of the STRING functional association network
Organism: Aegilops tauschii

Mixed, incl. Pheophorbide a oxygenase, and Monodehydroascorbate reductase (NADH) activity: A0A452XDZ3 (Oxidored_FMN domain-containing protein); A0A453AD91 (Uncharacterized protein); A0A453C8Y1 (Uncharacterized protein); A0A453GY53 (Uncharacterized protein); A0A453GZR8 (Ferredoxin); A0A453GZY5 (Pyr_redox_2 domain-containing protein); A0A453HGK4 (Rieske domain-containing protein); A0A453HK29 (Uncharacterized protein); A0A453J0A8 (Rieske domain-containing protein); A0A453J7U8 (Uncharacterized protein); A0A453M5Q3 (Rieske domain-containing protein); A0A453MDL6 (Ferredoxin); A0A453PVA8 (Rieske domain-containing protein); A0A453RYE8 (Pyr_redox_2 domain-containing protein)
Mixed, incl. Monodehydroascorbate reductase (NADH) activity, and Pheophorbide a oxygenase: A0A453GY53 (Uncharacterized protein); A0A453GZY5 (Pyr_redox_2 domain-containing protein); A0A453HGK4 (Rieske domain-containing protein); A0A453M5Q3 (Rieske domain-containing protein); A0A453MDL6 (Ferredoxin); A0A453PVA8 (Rieske domain-containing protein); A0A453RYE8 (Pyr_redox_2 domain-containing protein)
Mixed, incl. Vanillate O-demethylase oxygenase-like, C-terminal catalytic domain, and Chlorophyll(ide) b reductase activity: A0A452ZUF1 (2Fe-2S ferredoxin-type domain-containing protein); A0A453H964 (Uncharacterized protein); A0A453LYY6 (Pyr_redox_2 domain-containing protein); A0A453M5V1 (Uncharacterized protein); A0A453T973 (Oxidored_FMN domain-containing protein)
Oxidoreductase Oye-like, and Response to vitamin: A0A452Y1M7 (Phenylalanine ammonia-lyase); A0A453C1Y9 (Oxidored_FMN domain-containing protein); A0A453J2L9 (Uncharacterized protein); A0A453J7N7 (Oxidored_FMN domain-containing protein); A0A453PNN6 (Oxidored_FMN domain-containing protein); A0A453PRG6 (Uncharacterized protein); A0A453SN39 (Oxidored_FMN domain-containing protein); A0A453T933 (Oxidored_FMN domain-containing protein)
Glyoxalase/Bleomycin resistance protein/Dihydroxybiphenyl dioxygenase, and Guanosine deaminase activity: A0A452XHW9 (AB hydrolase-1 domain-containing protein); A0A452Y0R8 (Uncharacterized protein); A0A453H124 (VOC domain-containing protein); A0A453IWW6 (AB hydrolase-1 domain-containing protein); A0A453L254 (Uncharacterized protein); A0A453M5F6 (Uncharacterized protein); A0A453MD00 (CMP/dCMP-type deaminase domain-containing protein); A0A453QP39 (Uncharacterized protein); A0A453QW52 (Uncharacterized protein); A0A453R8M4 (Uncharacterized protein)
Mixed, incl. methylcrotonoyl-CoA carboxylase complex, and Guanosine deaminase activity: A0A452XHW9 (AB hydrolase-1 domain-containing protein); A0A453M5F6 (Uncharacterized protein); A0A453MD00 (CMP/dCMP-type deaminase domain-containing protein); A0A453QP39 (Uncharacterized protein); A0A453QW52 (Uncharacterized protein)
Glyoxalase/Bleomycin resistance protein/Dioxygenase superfamily, and Guanosine deaminase activity: A0A452Y0R8 (Uncharacterized protein); A0A453H124 (VOC domain-containing protein); A0A453IWW6 (AB hydrolase-1 domain-containing protein); A0A453L254 (Uncharacterized protein); A0A453R8M4 (Uncharacterized protein)
Mixed, incl. Alcohol dehydrogenase, zinc-type, conserved site, and Aliphatic-amine oxidase activity: A0A452XR83 (Uncharacterized protein); A0A452Y8J4 (Uncharacterized protein); A0A452Z9X2 (Uncharacterized protein); A0A452ZEM5 (Aldedh domain-containing protein); A0A452ZRL5 (Uncharacterized protein); A0A452ZTN8 (t-SNARE coiled-coil homology domain-containing protein); A0A452ZZL4 (Aminotran_1_2 domain-containing protein); A0A453AGB8 (PKS_ER domain-containing protein); A0A453AH60 (PKS_ER domain-containing protein); A0A453AK45 (Uncharacterized protein); A0A453AMW4 (Uncharacterized protein); A0A453B287 (Uncharacterized protein); A0A453BP70 (Uncharacterized protein); A0A453C7T0 (Uncharacterized protein); A0A453CRD2 (PKS_ER domain-containing protein); A0A453D206 (t-SNARE coiled-coil homology domain-containing protein); A0A453D584 (Uncharacterized protein); A0A453D722 (TNase-like domain-containing protein); A0A453E3V6 (TNase-like domain-containing protein); A0A453E3Y8 (TNase-like domain-containing protein); A0A453EBY5 (Uncharacterized protein); A0A453EH31 (Uncharacterized protein); A0A453EHU8 (Uncharacterized protein); A0A453FEU7 (Uncharacterized protein); A0A453FG00 (Aminotran_1_2 domain-containing protein); A0A453G7H6 (Uncharacterized protein); A0A453G9N6 (Aldedh domain-containing protein); A0A453GFI9 (Uncharacterized protein); A0A453GFL6 (PKS_ER domain-containing protein); A0A453HKL9 (Uncharacterized protein); A0A453HTT8 (Uncharacterized protein); A0A453I0F8 (Uncharacterized protein); A0A453IZ42 (Uncharacterized protein); A0A453JHI8 (Amino_oxidase domain-containing protein); A0A453K952 (BZIP domain-containing protein); A0A453KDU0 (TNase-like domain-containing protein); A0A453KDU6 (TNase-like domain-containing protein); A0A453KPG2 (Uncharacterized protein); A0A453KSI5 (PKS_ER domain-containing protein); A0A453KSI6 (PKS_ER domain-containing protein); A0A453KU84 (PKS_ER domain-containing protein); A0A453KZX1 (DUF4283 domain-containing protein); A0A453L760 (Uncharacterized protein); A0A453N166 (CCHC-type domain-containing protein); A0A453NPE2 (PKS_ER domain-containing protein); A0A453PY23 (PKS_ER domain-containing protein); A0A453PYJ3 (PKS_ER domain-containing protein); A0A453QI00 (Uncharacterized protein); A0A453R041 (Uncharacterized protein); A0A453R5K1 (PKS_ER domain-containing protein); A0A453R5R5 (ADH_N domain-containing protein); A0A453RBX5 (Uncharacterized protein); A0A453RG10 (Uncharacterized protein); A0A453RGD1 (Homeobox domain-containing protein); A0A453RSA2 (Uncharacterized protein); A0A453S5T7 (PKS_ER domain-containing protein); A0A453SBK3 (Aldedh domain-containing protein); A0A453SBK8 (Aldedh domain-containing protein); A0A453SG18 (PKS_ER domain-containing protein); A0A453SUH8 (Uncharacterized protein)
Mixed, incl. Alcohol dehydrogenase, zinc-type, conserved site, and Aliphatic-amine oxidase activity: A0A452XR83 (Uncharacterized protein); A0A452Y8J4 (Uncharacterized protein); A0A452Z9X2 (Uncharacterized protein); A0A452ZEM5 (Aldedh domain-containing protein); A0A452ZRL5 (Uncharacterized protein); A0A452ZTN8 (t-SNARE coiled-coil homology domain-containing protein); A0A452ZZL4 (Aminotran_1_2 domain-containing protein); A0A453AGB8 (PKS_ER domain-containing protein); A0A453AH60 (PKS_ER domain-containing protein); A0A453AK45 (Uncharacterized protein); A0A453AMW4 (Uncharacterized protein); A0A453B287 (Uncharacterized protein); A0A453BP70 (Uncharacterized protein); A0A453C7T0 (Uncharacterized protein); A0A453CRD2 (PKS_ER domain-containing protein); A0A453D206 (t-SNARE coiled-coil homology domain-containing protein); A0A453D584 (Uncharacterized protein); A0A453D722 (TNase-like domain-containing protein); A0A453E3V6 (TNase-like domain-containing protein); A0A453E3Y8 (TNase-like domain-containing protein); A0A453EBY5 (Uncharacterized protein); A0A453EH31 (Uncharacterized protein); A0A453EHU8 (Uncharacterized protein); A0A453FEU7 (Uncharacterized protein); A0A453FG00 (Aminotran_1_2 domain-containing protein); A0A453G7H6 (Uncharacterized protein); A0A453G9N6 (Aldedh domain-containing protein); A0A453GFI9 (Uncharacterized protein); A0A453GFL6 (PKS_ER domain-containing protein); A0A453HKL9 (Uncharacterized protein); A0A453IZ42 (Uncharacterized protein); A0A453K952 (BZIP domain-containing protein); A0A453KDU0 (TNase-like domain-containing protein); A0A453KDU6 (TNase-like domain-containing protein); A0A453KPG2 (Uncharacterized protein); A0A453KSI5 (PKS_ER domain-containing protein); A0A453KSI6 (PKS_ER domain-containing protein); A0A453KU84 (PKS_ER domain-containing protein); A0A453L760 (Uncharacterized protein); A0A453NPE2 (PKS_ER domain-containing protein); A0A453PY23 (PKS_ER domain-containing protein); A0A453PYJ3 (PKS_ER domain-containing protein); A0A453QI00 (Uncharacterized protein); A0A453R041 (Uncharacterized protein); A0A453R5K1 (PKS_ER domain-containing protein); A0A453R5R5 (ADH_N domain-containing protein); A0A453RBX5 (Uncharacterized protein); A0A453RG10 (Uncharacterized protein); A0A453RGD1 (Homeobox domain-containing protein); A0A453RSA2 (Uncharacterized protein); A0A453S5T7 (PKS_ER domain-containing protein); A0A453SBK3 (Aldedh domain-containing protein); A0A453SBK8 (Aldedh domain-containing protein); A0A453SG18 (PKS_ER domain-containing protein); A0A453SUH8 (Uncharacterized protein)
Mixed, incl. Alcohol dehydrogenase, zinc-type, conserved site, and Aliphatic-amine oxidase activity: A0A452XR83 (Uncharacterized protein); A0A452Y8J4 (Uncharacterized protein); A0A452ZEM5 (Aldedh domain-containing protein); A0A452ZRL5 (Uncharacterized protein); A0A452ZTN8 (t-SNARE coiled-coil homology domain-containing protein); A0A452ZZL4 (Aminotran_1_2 domain-containing protein); A0A453AGB8 (PKS_ER domain-containing protein); A0A453AH60 (PKS_ER domain-containing protein); A0A453AK45 (Uncharacterized protein); A0A453B287 (Uncharacterized protein); A0A453BP70 (Uncharacterized protein); A0A453C7T0 (Uncharacterized protein); A0A453CRD2 (PKS_ER domain-containing protein); A0A453D206 (t-SNARE coiled-coil homology domain-containing protein); A0A453D584 (Uncharacterized protein); A0A453D722 (TNase-like domain-containing protein); A0A453E3V6 (TNase-like domain-containing protein); A0A453E3Y8 (TNase-like domain-containing protein); A0A453EBY5 (Uncharacterized protein); A0A453EH31 (Uncharacterized protein); A0A453EHU8 (Uncharacterized protein); A0A453FEU7 (Uncharacterized protein); A0A453FG00 (Aminotran_1_2 domain-containing protein); A0A453G7H6 (Uncharacterized protein); A0A453G9N6 (Aldedh domain-containing protein); A0A453GFI9 (Uncharacterized protein); A0A453GFL6 (PKS_ER domain-containing protein); A0A453HKL9 (Uncharacterized protein); A0A453K952 (BZIP domain-containing protein); A0A453KDU0 (TNase-like domain-containing protein); A0A453KDU6 (TNase-like domain-containing protein); A0A453KPG2 (Uncharacterized protein); A0A453KSI6 (PKS_ER domain-containing protein); A0A453KU84 (PKS_ER domain-containing protein); A0A453L760 (Uncharacterized protein); A0A453NPE2 (PKS_ER domain-containing protein); A0A453PY23 (PKS_ER domain-containing protein); A0A453PYJ3 (PKS_ER domain-containing protein); A0A453QI00 (Uncharacterized protein); A0A453R5K1 (PKS_ER domain-containing protein); A0A453R5R5 (ADH_N domain-containing protein); A0A453RBX5 (Uncharacterized protein); A0A453RG10 (Uncharacterized protein); A0A453RSA2 (Uncharacterized protein); A0A453S5T7 (PKS_ER domain-containing protein); A0A453SBK3 (Aldedh domain-containing protein); A0A453SBK8 (Aldedh domain-containing protein); A0A453SG18 (PKS_ER domain-containing protein); A0A453SUH8 (Uncharacterized protein)
Mixed, incl. Alcohol dehydrogenase, zinc-type, conserved site, and Staphylococcal nuclease homologues: A0A452XR83 (Uncharacterized protein); A0A452Y8J4 (Uncharacterized protein); A0A452ZEM5 (Aldedh domain-containing protein); A0A452ZRL5 (Uncharacterized protein); A0A452ZTN8 (t-SNARE coiled-coil homology domain-containing protein); A0A452ZZL4 (Aminotran_1_2 domain-containing protein); A0A453AGB8 (PKS_ER domain-containing protein); A0A453AH60 (PKS_ER domain-containing protein); A0A453AK45 (Uncharacterized protein); A0A453B287 (Uncharacterized protein); A0A453BP70 (Uncharacterized protein); A0A453D206 (t-SNARE coiled-coil homology domain-containing protein); A0A453D584 (Uncharacterized protein); A0A453D722 (TNase-like domain-containing protein); A0A453E3V6 (TNase-like domain-containing protein); A0A453E3Y8 (TNase-like domain-containing protein); A0A453EH31 (Uncharacterized protein); A0A453EHU8 (Uncharacterized protein); A0A453FEU7 (Uncharacterized protein); A0A453FG00 (Aminotran_1_2 domain-containing protein); A0A453G7H6 (Uncharacterized protein); A0A453G9N6 (Aldedh domain-containing protein); A0A453GFL6 (PKS_ER domain-containing protein); A0A453HKL9 (Uncharacterized protein); A0A453K952 (BZIP domain-containing protein); A0A453KDU0 (TNase-like domain-containing protein); A0A453KPG2 (Uncharacterized protein); A0A453KSI6 (PKS_ER domain-containing protein); A0A453KU84 (PKS_ER domain-containing protein); A0A453L760 (Uncharacterized protein); A0A453NPE2 (PKS_ER domain-containing protein); A0A453PYJ3 (PKS_ER domain-containing protein); A0A453QI00 (Uncharacterized protein); A0A453R5K1 (PKS_ER domain-containing protein); A0A453R5R5 (ADH_N domain-containing protein); A0A453RG10 (Uncharacterized protein); A0A453RSA2 (Uncharacterized protein); A0A453S5T7 (PKS_ER domain-containing protein); A0A453SBK3 (Aldedh domain-containing protein); A0A453SBK8 (Aldedh domain-containing protein); A0A453SG18 (PKS_ER domain-containing protein); A0A453SUH8 (Uncharacterized protein)
Mixed, incl. Alcohol dehydrogenase, zinc-type, conserved site, and Aldehyde dehydrogenase, glutamic acid active site: A0A452XR83 (Uncharacterized protein); A0A452Y8J4 (Uncharacterized protein); A0A452ZEM5 (Aldedh domain-containing protein); A0A452ZRL5 (Uncharacterized protein); A0A452ZTN8 (t-SNARE coiled-coil homology domain-containing protein); A0A452ZZL4 (Aminotran_1_2 domain-containing protein); A0A453AGB8 (PKS_ER domain-containing protein); A0A453AH60 (PKS_ER domain-containing protein); A0A453AK45 (Uncharacterized protein); A0A453B287 (Uncharacterized protein); A0A453BP70 (Uncharacterized protein); A0A453D206 (t-SNARE coiled-coil homology domain-containing protein); A0A453D722 (TNase-like domain-containing protein); A0A453E3V6 (TNase-like domain-containing protein); A0A453E3Y8 (TNase-like domain-containing protein); A0A453EH31 (Uncharacterized protein); A0A453EHU8 (Uncharacterized protein); A0A453FG00 (Aminotran_1_2 domain-containing protein); A0A453G7H6 (Uncharacterized protein); A0A453G9N6 (Aldedh domain-containing protein); A0A453GFL6 (PKS_ER domain-containing protein); A0A453HKL9 (Uncharacterized protein); A0A453K952 (BZIP domain-containing protein); A0A453KPG2 (Uncharacterized protein); A0A453KU84 (PKS_ER domain-containing protein); A0A453L760 (Uncharacterized protein); A0A453NPE2 (PKS_ER domain-containing protein); A0A453PYJ3 (PKS_ER domain-containing protein); A0A453QI00 (Uncharacterized protein); A0A453R5K1 (PKS_ER domain-containing protein); A0A453R5R5 (ADH_N domain-containing protein); A0A453RSA2 (Uncharacterized protein); A0A453S5T7 (PKS_ER domain-containing protein); A0A453SBK3 (Aldedh domain-containing protein); A0A453SBK8 (Aldedh domain-containing protein); A0A453SG18 (PKS_ER domain-containing protein); A0A453SUH8 (Uncharacterized protein)
Mixed, incl. Alcohol dehydrogenase, zinc-type, conserved site, and Aldehyde dehydrogenase, glutamic acid active site: A0A452XR83 (Uncharacterized protein); A0A452Y8J4 (Uncharacterized protein); A0A452ZEM5 (Aldedh domain-containing protein); A0A452ZRL5 (Uncharacterized protein); A0A452ZTN8 (t-SNARE coiled-coil homology domain-containing protein); A0A452ZZL4 (Aminotran_1_2 domain-containing protein); A0A453AGB8 (PKS_ER domain-containing protein); A0A453AH60 (PKS_ER domain-containing protein); A0A453AK45 (Uncharacterized protein); A0A453B287 (Uncharacterized protein); A0A453BP70 (Uncharacterized protein); A0A453D206 (t-SNARE coiled-coil homology domain-containing protein); A0A453E3V6 (TNase-like domain-containing protein); A0A453EH31 (Uncharacterized protein); A0A453FG00 (Aminotran_1_2 domain-containing protein); A0A453G7H6 (Uncharacterized protein); A0A453G9N6 (Aldedh domain-containing protein); A0A453GFL6 (PKS_ER domain-containing protein); A0A453K952 (BZIP domain-containing protein); A0A453KPG2 (Uncharacterized protein); A0A453KU84 (PKS_ER domain-containing protein); A0A453L760 (Uncharacterized protein); A0A453NPE2 (PKS_ER domain-containing protein); A0A453PYJ3 (PKS_ER domain-containing protein); A0A453QI00 (Uncharacterized protein); A0A453R5K1 (PKS_ER domain-containing protein); A0A453RSA2 (Uncharacterized protein); A0A453S5T7 (PKS_ER domain-containing protein); A0A453SBK3 (Aldedh domain-containing protein); A0A453SBK8 (Aldedh domain-containing protein); A0A453SG18 (PKS_ER domain-containing protein); A0A453SUH8 (Uncharacterized protein)
Mixed, incl. Alcohol dehydrogenase, zinc-type, conserved site, and Aldehyde dehydrogenase, glutamic acid active site: A0A452Y8J4 (Uncharacterized protein); A0A452ZEM5 (Aldedh domain-containing protein); A0A452ZRL5 (Uncharacterized protein); A0A452ZTN8 (t-SNARE coiled-coil homology domain-containing protein); A0A453AGB8 (PKS_ER domain-containing protein); A0A453AH60 (PKS_ER domain-containing protein); A0A453AK45 (Uncharacterized protein); A0A453B287 (Uncharacterized protein); A0A453BP70 (Uncharacterized protein); A0A453EH31 (Uncharacterized protein); A0A453FG00 (Aminotran_1_2 domain-containing protein); A0A453G7H6 (Uncharacterized protein); A0A453G9N6 (Aldedh domain-containing protein); A0A453GFL6 (PKS_ER domain-containing protein); A0A453K952 (BZIP domain-containing protein); A0A453KPG2 (Uncharacterized protein); A0A453NPE2 (PKS_ER domain-containing protein); A0A453PYJ3 (PKS_ER domain-containing protein); A0A453RSA2 (Uncharacterized protein); A0A453S5T7 (PKS_ER domain-containing protein); A0A453SBK3 (Aldedh domain-containing protein); A0A453SBK8 (Aldedh domain-containing protein); A0A453SG18 (PKS_ER domain-containing protein); A0A453SUH8 (Uncharacterized protein)
Alcohol dehydrogenase, zinc-type, conserved site, and Aldehyde dehydrogenase, glutamic acid active site: A0A452Y8J4 (Uncharacterized protein); A0A452ZEM5 (Aldedh domain-containing protein); A0A452ZRL5 (Uncharacterized protein); A0A453AGB8 (PKS_ER domain-containing protein); A0A453AH60 (PKS_ER domain-containing protein); A0A453AK45 (Uncharacterized protein); A0A453B287 (Uncharacterized protein); A0A453BP70 (Uncharacterized protein); A0A453EH31 (Uncharacterized protein); A0A453G9N6 (Aldedh domain-containing protein); A0A453GFL6 (PKS_ER domain-containing protein); A0A453KPG2 (Uncharacterized protein); A0A453NPE2 (PKS_ER domain-containing protein); A0A453PYJ3 (PKS_ER domain-containing protein); A0A453RSA2 (Uncharacterized protein); A0A453S5T7 (PKS_ER domain-containing protein); A0A453SBK3 (Aldedh domain-containing protein); A0A453SBK8 (Aldedh domain-containing protein); A0A453SUH8 (Uncharacterized protein)
Alcohol dehydrogenase, zinc-type, conserved site, and Aldehyde dehydrogenase, glutamic acid active site: A0A452ZEM5 (Aldedh domain-containing protein); A0A452ZRL5 (Uncharacterized protein); A0A453AGB8 (PKS_ER domain-containing protein); A0A453AK45 (Uncharacterized protein); A0A453EH31 (Uncharacterized protein); A0A453G9N6 (Aldedh domain-containing protein); A0A453GFL6 (PKS_ER domain-containing protein); A0A453KPG2 (Uncharacterized protein); A0A453NPE2 (PKS_ER domain-containing protein); A0A453PYJ3 (PKS_ER domain-containing protein); A0A453S5T7 (PKS_ER domain-containing protein); A0A453SBK3 (Aldedh domain-containing protein); A0A453SBK8 (Aldedh domain-containing protein); A0A453SUH8 (Uncharacterized protein)
Aldehyde dehydrogenase, glutamic acid active site, and Alcohol dehydrogenase, zinc-type, conserved site: A0A452ZRL5 (Uncharacterized protein); A0A453AGB8 (PKS_ER domain-containing protein); A0A453G9N6 (Aldedh domain-containing protein); A0A453NPE2 (PKS_ER domain-containing protein); A0A453SBK8 (Aldedh domain-containing protein)
Alcohol dehydrogenase, zinc-type, conserved site, and Pyruvate decarboxylase activity: A0A453AK45 (Uncharacterized protein); A0A453GFL6 (PKS_ER domain-containing protein); A0A453KPG2 (Uncharacterized protein); A0A453PYJ3 (PKS_ER domain-containing protein); A0A453SBK3 (Aldedh domain-containing protein)
Mixed, incl. SNARE domain, and 8-amino-7-oxononanoate synthase activity: A0A452ZTN8 (t-SNARE coiled-coil homology domain-containing protein); A0A453FG00 (Aminotran_1_2 domain-containing protein); A0A453G7H6 (Uncharacterized protein); A0A453K952 (BZIP domain-containing protein); A0A453SG18 (PKS_ER domain-containing protein)
Mixed, incl. Alcohol dehydrogenase, zinc-type, conserved site, and Fructose biosynthesis: A0A452XR83 (Uncharacterized protein); A0A452ZZL4 (Aminotran_1_2 domain-containing protein); A0A453D206 (t-SNARE coiled-coil homology domain-containing protein); A0A453E3V6 (TNase-like domain-containing protein); A0A453KU84 (PKS_ER domain-containing protein); A0A453L760 (Uncharacterized protein); A0A453QI00 (Uncharacterized protein); A0A453R5K1 (PKS_ER domain-containing protein)
CENP-V/GFA domain, and Serine esterase: A0A453GL48 (S-formylglutathione hydrolase); A0A453IYS7 (Uncharacterized protein); A0A453KSE2 (GFA domain-containing protein); A0A453KSF5 (Uncharacterized protein); A0A453Q1H9 (S-(hydroxymethyl)glutathione dehydrogenase)
Mixed, incl. Synthesis of Lipoxins (LX), and Galactose binding lectin domain: A0A452XL82 (Uncharacterized protein); A0A452XLG3 (Beta-galactosidase); A0A452Y230 (Cellulase domain-containing protein); A0A452Z158 (Uncharacterized protein); A0A452Z6E1 (Beta-galactosidase); A0A452ZL50 (Uncharacterized protein); A0A452ZTQ9 (FAS1 domain-containing protein); A0A452ZVA0 (GFO_IDH_MocA domain-containing protein); A0A452ZYH8 (Uncharacterized protein); A0A453AJB8 (Uncharacterized protein); A0A453AKK0 (Uncharacterized protein); A0A453AQQ3 (Uncharacterized protein); A0A453AQS6 (Uncharacterized protein); A0A453AR98 (Xylose isomerase); A0A453AY65 (Uncharacterized protein); A0A453B2G3 (FAS1 domain-containing protein); A0A453B2H0 (Uncharacterized protein); A0A453B5I9 (FAS1 domain-containing protein); A0A453BRW8 (Uncharacterized protein); A0A453BVH3 (Uncharacterized protein); A0A453BX40 (SAM domain-containing protein); A0A453CCL3 (Uncharacterized protein); A0A453CFW1 (Uncharacterized protein); A0A453CFX7 (Uncharacterized protein); A0A453D8R7 (Uncharacterized protein); A0A453DTJ6 (GSDH domain-containing protein); A0A453DTQ2 (SAM domain-containing protein); A0A453DZN4 (Uncharacterized protein); A0A453EMS1 (Uncharacterized protein); A0A453EN78 (GFO_IDH_MocA domain-containing protein); A0A453FFF2 (Uncharacterized protein); A0A453G298 (Beta-galactosidase); A0A453G5U6 (PfkB domain-containing protein); A0A453GUE4 (Uncharacterized protein); A0A453GZ94 (Uncharacterized protein); A0A453GZF8 (C2H2-type domain-containing protein); A0A453H487 (GSDH domain-containing protein); A0A453IHI8 (Beta-galactosidase); A0A453IUL6 (PfkB domain-containing protein); A0A453IZV4 (Uncharacterized protein); A0A453JQF5 (Cellulase domain-containing protein); A0A453KC06 (Beta-galactosidase); A0A453KHE8 (Uncharacterized protein); A0A453L824 (PfkB domain-containing protein); A0A453LGR1 (Uncharacterized protein); A0A453MAH5 (PfkB domain-containing protein); A0A453MAV3 (PfkB domain-containing protein); A0A453MGL5 (Uncharacterized protein); A0A453MGV5 (Uncharacterized protein); A0A453MVW5 (Uncharacterized protein); A0A453NAL6 (Uncharacterized protein); A0A453RIU8 (Uncharacterized protein); A0A453RQF1 (Beta-galactosidase); A0A453RZ84 (Uncharacterized protein); A0A453S2J3 (PfkB domain-containing protein); A0A453SBK4 (Uncharacterized protein); A0A453SZM7 (Uncharacterized protein); A0A453TCV8 (4-hydroxy-4-methyl-2-oxoglutarate aldolase)
Mixed, incl. Galactose binding lectin domain, and Carbohydrate kinase PfkB: A0A452XL82 (Uncharacterized protein); A0A452XLG3 (Beta-galactosidase); A0A452Z158 (Uncharacterized protein); A0A452Z6E1 (Beta-galactosidase); A0A452ZL50 (Uncharacterized protein); A0A452ZVA0 (GFO_IDH_MocA domain-containing protein); A0A452ZYH8 (Uncharacterized protein); A0A453AQQ3 (Uncharacterized protein); A0A453AQS6 (Uncharacterized protein); A0A453AR98 (Xylose isomerase); A0A453AY65 (Uncharacterized protein); A0A453B2H0 (Uncharacterized protein); A0A453BRW8 (Uncharacterized protein); A0A453BVH3 (Uncharacterized protein); A0A453BX40 (SAM domain-containing protein); A0A453CCL3 (Uncharacterized protein); A0A453CFW1 (Uncharacterized protein); A0A453CFX7 (Uncharacterized protein); A0A453DTQ2 (SAM domain-containing protein); A0A453DZN4 (Uncharacterized protein); A0A453EMS1 (Uncharacterized protein); A0A453EN78 (GFO_IDH_MocA domain-containing protein); A0A453G298 (Beta-galactosidase); A0A453G5U6 (PfkB domain-containing protein); A0A453GUE4 (Uncharacterized protein); A0A453GZ94 (Uncharacterized protein); A0A453GZF8 (C2H2-type domain-containing protein); A0A453IHI8 (Beta-galactosidase); A0A453IUL6 (PfkB domain-containing protein); A0A453IZV4 (Uncharacterized protein); A0A453KC06 (Beta-galactosidase); A0A453KHE8 (Uncharacterized protein); A0A453L824 (PfkB domain-containing protein); A0A453LGR1 (Uncharacterized protein); A0A453MAH5 (PfkB domain-containing protein); A0A453MAV3 (PfkB domain-containing protein); A0A453MGL5 (Uncharacterized protein); A0A453MGV5 (Uncharacterized protein); A0A453MVW5 (Uncharacterized protein); A0A453RIU8 (Uncharacterized protein); A0A453RQF1 (Beta-galactosidase); A0A453RZ84 (Uncharacterized protein); A0A453S2J3 (PfkB domain-containing protein); A0A453SBK4 (Uncharacterized protein); A0A453SZM7 (Uncharacterized protein); A0A453TCV8 (4-hydroxy-4-methyl-2-oxoglutarate aldolase)
